Organism: Sphaerosporella brunnea. Proteins placed by automatic annotation (unreviewed entries).

Sub-pathway: D-ribose 5-phosphate from D-ribulose 5-phosphate (non-oxidative stage)
Step 1 of 1: ribose-5-phosphate isomerase (EC 5.3.1.6). Genes: FN846DRAFT_25149 (A0A5J5EVH8), FN846DRAFT_772298 (A0A5J5F8V8)
  aldehydo-D-ribose 5-phosphate = D-ribulose 5-phosphate [RHEA:14657]

Sub-pathway: D-glyceraldehyde 3-phosphate and beta-D-fructose 6-phosphate from D-ribose 5-phosphate and D-xylulose 5-phosphate (non-oxidative stage)
Step 2 of 3: transaldolase (EC 2.2.1.2). Genes: FN846DRAFT_927920 (A0A5J5FAM7)
  D-sedoheptulose 7-phosphate + D-glyceraldehyde 3-phosphate = D-erythrose 4-phosphate + beta-D-fructose 6-phosphate [RHEA:17053]

Sub-pathway: D-ribulose 5-phosphate from D-glucose 6-phosphate (oxidative stage)
Step 1 of 3: glucose-6-phosphate dehydrogenase (NADP(+)) (EC 1.1.1.49); glucose-6-phosphate dehydrogenase [NAD(P)(+)] (EC 1.1.1.363). Genes: FN846DRAFT_780715 (A0A5J5ET13)
  D-glucose 6-phosphate + NADP(+) = 6-phospho-D-glucono-1,5-lactone + NADPH + H(+) [RHEA:15841]
Step 2 of 3: 6-phosphogluconolactonase (EC 3.1.1.31). Genes: FN846DRAFT_977897 (A0A5J5EEN6)
  6-phospho-D-glucono-1,5-lactone + H2O = 6-phospho-D-gluconate + H(+) [RHEA:12556]
Step 3 of 3: phosphogluconate dehydrogenase (NADP(+)-dependent, decarboxylating) (EC 1.1.1.44). Genes: FN846DRAFT_930320 (A0A5J5F8X8)
  6-phospho-D-gluconate + NADP(+) = D-ribulose 5-phosphate + CO2 + NADPH [RHEA:10116]

Sub-pathway: D-xylulose 5-phosphate from D-ribulose 5-phosphate (non-oxidative stage)
Step 1 of 1: ribulose-phosphate 3-epimerase (EC 5.1.3.1). Genes: FN846DRAFT_1027715 (A0A5J5F0L8)
  D-ribulose 5-phosphate = D-xylulose 5-phosphate [RHEA:13677]

Not placed at a step:
Other members. Genes: FN846DRAFT_966813 (A0A5J5ELT1)

Pathway: pentose phosphate pathway (carbohydrate degradation) in Sphaerosporella brunnea.
